FMN biosynthesis in Alkalitalea saponilacus

Class: Cofactor biosynthesis. Proteins placed by automatic annotation (unreviewed entries).

Sub-pathway: FMN from riboflavin (ATP route)
Step 1 of 1: riboflavin kinase (EC 2.7.1.26); FAD synthase (EC 2.7.7.2). Genes: SAMN03080601_00130 (A0A1T5A7Z7)
  riboflavin + ATP = FMN + ADP + H(+) [RHEA:14357]
  FMN + ATP + H(+) = FAD + diphosphate [RHEA:17237]
